MapMan bin: Vesicle trafficking > post-Golgi trafficking > clathrin coated vesicle (CCV) machinery > AP-2 cargo adaptor complex > large subunit beta (AP1/2B)
Species: Oryza alta
Database: MapMan bin assignment (PLAZA 5.0)
Identifier: 22.3.1.3.2
Parent bin: Vesicle trafficking > post-Golgi trafficking > clathrin coated vesicle (CCV) machinery > AP-2 cargo adaptor complex

Genes assigned to this bin (2):
- GWHGAZTO074240
- GWHGAZTO024068
